Organism: Paenibacillus methanolicus. Proteins placed by automatic annotation (unreviewed entries).

Sub-pathway: L-ectoine from L-aspartate 4-semialdehyde
Step 1 of 3: diaminobutyrate--2-oxoglutarate transaminase (EC 2.6.1.76). Genes: BCM02_111127 (A0A5S5BTW5)
  L-2,4-diaminobutanoate + 2-oxoglutarate = L-aspartate 4-semialdehyde + L-glutamate [RHEA:11160]

Pathway: ectoine biosynthesis (amine and polyamine biosynthesis) in Paenibacillus methanolicus.
